EMBL GEMs Roseicitreum antarcticum CGMCC 1 8894: Central Metabolism
Organism: Roseicitreum antarcticum CGMCC 1 8894
4 reactions and 8 genes.
The model file names no subsystems; reactions are grouped by the subsystem or pathway that their identifiers have in BiGG, VMH, KEGG or MetaCyc, so a group may be only a fragment of its pathway.

reaction | equation | compartment | EC | gene rule | PMID
Glycerol-3-phosphate dehydrogenase (FAD) | FAD + Glycerol 3-phosphate → Dihydroxyacetone phosphate + FADH2 | cytosol | 1.1.99.5 | WP_092884938.1 | -
Inositol 2-dehydrogenase | Myo-Inositol + NAD+ → H+ + NADH + 2-Inosose | cytosol | 1.1.1.18 | WP_092885412.1 or WP_092886083.1 or WP_092888623.1 or WP_092889981.1 | -
3-oxoacid CoA-transferase (Succinyl-CoA: acetoacetate) | Acetoacetate + Succinyl-CoA → Acetoacetyl-CoA + Succinate | cytosol | 2.8.3.5 | WP_092887716.1 or (WP_092887716.1 and WP_092887719.1) | -
Pyruvate,phosphate dikinase. | ATP + Phosphate + Pyruvate → AMP + H+ + Phosphoenolpyruvate + Diphosphate | cytosol | 2.7.9.1 | WP_092887077.1 | -